Mycoplasma capricolum subsp. capricolum 9298-G5

Carbohydrate-active enzymes of this genome, by CAZy family (locus or protein name [GenBank protein]).
Taxonomy ID: 40479
Lineage: cellular organisms; Bacteria; Bacillati; Mycoplasmatota; Mollicutes; Mycoplasmatales; Mycoplasmataceae; Mycoplasma; Mycoplasma mycoides group; Mycoplasma capricolum
Glycoside Hydrolases (GH) in 5 proteins; GlycosylTransferases (GT) in 2 proteins; Carbohydrate Esterases (CE) in 1 proteins; Carbohydrate-Binding Modules (CBM) in 2 proteins

GH13
  V2P39_01060 [XWT73065.1]
GH31
  V2P39_00800 [XWT73015.1]
GH65
  V2P39_01055 [XWT73064.1]
GT2
  V2P39_00330 [XWT72923.1]
GTnc
  V2P39_03530 [XWT72715.1]
CE9
  V2P39_02120 (NagA) [XWT72455.1]
CBM34+GH13
  V2P39_01020 [XWT73057.1]
  V2P39_01025 [XWT73058.1]